Organism: Rattus norvegicus (translated from human by orthology)

Regulation collected from pathway and interaction resources:
- Egfr activates [this gene product] [BioGRID, HINT, IntAct, SignaLink3; PMID 18542056, 15282549, 15345710, 21071413, 23331499]
- Cbl inhibits [this gene product] [SIGNOR; PMID 15282549]
- Cblc (E3 ubiquitin-protein ligase CBL-C) inhibits [this gene product] [SIGNOR; PMID 15282549]
- F6PTF1 acts on [this gene product] [Cellinker; PMID 32589946]
- Foxp3 regulates transcription of [this gene product] [HTRIdb; PMID 20554955]
- Binding partners, no direction known: A6HQQ1 [HINT, IntAct; PMID 23723069, 33961781]

Target: Lrig1
Identifier: M0RB60